Organism: Brucella anthropi ATCC 49188. Proteins placed by automatic annotation (unreviewed entries).

Other members. Genes: acpP (Oant_0572, A6WWE9), Oant_2371 (A6X1I1)

Pathway: KDO(2)-lipid A biosynthesis (glycolipid biosynthesis) in Brucella anthropi ATCC 49188.
